N-acetylneuraminate degradation in Phocoena sinus

Class: Amino-sugar metabolism. Proteins placed by automatic annotation (unreviewed entries).

Sub-pathway: D-fructose 6-phosphate from N-acetylneuraminate
Step 4 of 5: N-acetylglucosamine-6-phosphate deacetylase (EC 3.5.1.25). Genes: AMDHD2 (A0A8C9CGM6)
  N-acetyl-D-glucosamine 6-phosphate + H2O = D-glucosamine 6-phosphate + acetate [RHEA:22936]

Not placed at a step:
Member: N-acylglucosamine 2-epimerase (EC 5.1.3.8). Genes: RENBP (A0A8C9ECC7)
  an N-acyl-D-glucosamine = an N-acyl-D-mannosamine [RHEA:19033]
